MapMan bin: Cell cycle organisation > mitosis and meiosis > metaphase to anaphase transition > Anaphase-Promoting Complex/Cyclosome (APC/C)-dependent ubiquitination > APC/C E3 ubiquitin protein ligase complex > arc lamp subcomplex > component APC8
Species: Vaccinium macrocarpon
Database: MapMan bin assignment (PLAZA 5.0)
Identifier: 13.3.3.1.1.2.4
Parent bin: Cell cycle organisation > mitosis and meiosis > metaphase to anaphase transition > Anaphase-Promoting Complex/Cyclosome (APC/C)-dependent ubiquitination > APC/C E3 ubiquitin protein ligase complex > arc lamp subcomplex

Genes assigned to this bin (1):
- vmacro16584
